complex N-linked glycan biosynthesis (vertebrates) in Desmarestia herbacea
Subsystem of 16bestgem Desmarestia herbacea MALE, a genome-scale metabolic model of Desmarestia herbacea. It holds 3 reactions and 10 genes.

1. 2.4.1.101-RXN
   UDP-N-acetyl-α-D-glucosamine + Man5(GlcNAc)2-[protein] (isomer 5A1,2) → H+ + Man5(GlcNAc)3-[protein] + UDP  (cytosol)
   Genes: (D_herbacea_M_contig474_11475_1) or (D_herbacea_M_contig333_8931_1)

2. GnTIV
   UDP-N-acetyl-α-D-glucosamine + Man3(GlcNAc)4-[protein] → a {β-D-GlcNAc-(1→2)-[β-D-GlcNAc-(1→4)]-α-D-Man-(1→3)-[β-D-GlcNAc-(1→2)-α-D-Man-(1→6)]-β-D-Man-(1→4)-β-D-GlcNAc-(1→4)-β-D-GlcNAc}-N-Asn-[protein] + UDP + H+  (cytosol)
   Genes: (D_herbacea_M_contig46_11213_1) or (D_herbacea_M_contig63_13603_1) or (D_herbacea_M_contig10_335_1)

3. FucT
   GDP-β-L-fucose + Man3(GlcNAc)4-[protein] → H+ + an N4-{β-D-GlcNAc-(1→2)-α-D-Man-(1→3)-[β-D-GlcNAc-(1→2)-α-D-Man-(1→6)]-β-D-Man-(1→4)-β-D-GlcNAc-(1→4)-[α-L-Fuc-(1→6)]-β-D-GlcNAc}-N-Asn-[protein] + GDP  (cytosol)
   Genes: (D_herbacea_M_contig256_6845_1) or (D_herbacea_M_contig419_10573_1) or (D_herbacea_M_contig210_5611_1) or (D_herbacea_M_contig326_8748_1) or (D_herbacea_M_contig378_9669_1) or (D_herbacea_M_contig256_6845_1 and D_herbacea_M_contig326_8748_1 and D_herbacea_M_contig378_9669_1 and D_herbacea_M_contig419_10573_1 and D_herbacea_M_contig210_5611_1) or (D_herbacea_M_contig210_5611_1 and D_herbacea_M_contig419_10573_1)